Sphingolipid metabolism - Streptomyces spongiicola
KEGG pathway sspo00600
Organism: Streptomyces spongiicola (Prokaryotes > Bacteria > Actinomycetota > Streptomyces)
The steps and any description are KEGG's general ones. This genome's genes are matched to them by orthology.
Class: Metabolism > Lipid metabolism

[Reactions]
Digalactosylceramide => Galactosylceramide. Digalactosylceramide + H2O <=> Galactosylceramide + D-Galactose (R04019, EC 3.2.1.22). Catalysed by alpha-galactosidase: DDQ41_27915.
Gangliotriaosylceramide-II3 sulfate => Lactosylceramide sulfate. Gangliotriaosylceramide-II3 sulfate + H2O <=> Lactosylceramide sulfate + N-Acetyl-D-galactosamine (R12963, EC 3.2.1.52). Catalysed by hexosaminidase: DDQ41_21530.
Globoside => alpha-D-Galactosyl-(1->4)-beta-D-galactosyl-(1->4)-beta-D-glucosyl-(1<->1)-ceramide. alpha-D-Galactosyl-(1->4)-beta-D-galactosyl-(1->4)-beta-D-glucosyl-(1<->1)-ceramide + N-Acetyl-D-galactosamine <=> Globoside + H2O (R04184, EC 3.2.1.52). Catalysed by hexosaminidase: DDQ41_21530.
alpha-D-Galactosyl-(1->4)-beta-D-galactosyl-(1->4)-beta-D-glucosyl-(1<->1)-ceramide => Lactosylceramide. alpha-D-Galactosyl-(1->4)-beta-D-galactosyl-(1->4)-beta-D-glucosyl-(1<->1)-ceramide + H2O <=> D-Galactose + Lactosylceramide (R03618, EC 3.2.1.22). Catalysed by alpha-galactosidase: DDQ41_27915.
N-Acetyl-D-galactosaminyl-(N-acetylneuraminyl)-D-galactosyl-D-glucosylceramide => GM3. N-Acetyl-D-galactosaminyl-(N-acetylneuraminyl)-D-galactosyl-D-glucosylceramide + H2O <=> GM3 + N-Acetyl-D-galactosamine (R04586, EC 3.2.1.52). Catalysed by hexosaminidase: DDQ41_21530.
GA2 => Lactosylceramide. GA2 + H2O <=> Lactosylceramide + N-Acetyl-D-galactosamine (R03492, EC 3.2.1.52). Catalysed by hexosaminidase: DDQ41_21530.
